Unassigned in Oscillibacter ruminantium GH1
Subsystem of AGORA2 Oscillibacter ruminantium GH1, a genome-scale metabolic model of Oscillibacter ruminantium GH1, version 2.01. It holds 4 reactions and 4 genes.
Reactions are grouped by the subsystem they have in other AGORA2 strains.

1. Oxaloacetate Decarboxylase, EC 1.1.1.38, 1.1.1.40, 4.1.1.-, 4.1.1.3
   proton + Oxaloacetate -> Carbon dioxide + Pyruvate  (cytoplasm)
   Genes: ON16_RS10870 or ON16_RS02675

2. ATP:(R)-Glycerate 3-Phosphotransferase Ec:2.7.1.31
   ATP + D-glycerate -> 3-Phospho-D-glycerate + ADP + proton  (cytoplasm)
   Genes: ON16_RS01085

3. Isocitrate:NADP+ Oxidoreductase (Decarboxylating) Ec:1.1.1.42
   Isocitrate + Nicotinamide adenine dinucleotide phosphate <-> oxalatosuccinate(3-) + proton + Nicotinamide adenine dinucleotide phosphate - reduced  (cytoplasm)
   Genes: ON16_RS03005

4. Oxalosuccinate:NADP+ Oxidoreductase (Decarboxylating) Ec:1.1.1.42
   oxalatosuccinate(3-) + proton -> 2-Oxoglutarate + Carbon dioxide  (cytoplasm)
   Genes: ON16_RS03005